# Coenzyme metabolism > tetrapyrrol biosynthesis > protoporphyrin IX formation > coproporphyrinogen III oxidase activities > oxygen-dependent coproporphyrinogen III oxidase (HemF)

Organism: Davidia involucrata
Source: MapMan bin assignment (PLAZA 5.0)

Genes assigned to this bin (1):
- Dinv05290

Identifier: 7.12.4.2.1
Parent bin: Coenzyme metabolism > tetrapyrrol biosynthesis > protoporphyrin IX formation > coproporphyrinogen III oxidase activities
